L-alanine degradation via transaminase pathway in Verruconis gallopava

Class: Amino-acid degradation. Proteins placed by automatic annotation (unreviewed entries).

Other members. Genes: PV09_09006 (A0A0D2AK52)
